Secondary metabolism > terpenoids > isoprenyl diphosphate biosynthesis > geranyl diphosphate synthase complex > regulatory subunit SSU/IDS12
Digitaria exilis, MapMan bin assignment (PLAZA 5.0)

Identifier: 9.1.3.1.2
Parent bin: Secondary metabolism > terpenoids > isoprenyl diphosphate biosynthesis > geranyl diphosphate synthase complex

Genes assigned to this bin (1):
- Dexi1B01G0021710
